A KEGG organism pathway
Organism: Gluconobacter albidus (Prokaryotes > Bacteria > Alphaproteobacteria > Gluconobacter)
Derived from the reference map by orthology, which does not show that the pathway is active here.

## Reaction sequence 1 (genes listed for only part of it)
Step 1: Sulfur-carrier protein => Adenylyl-[sulfur-carrier protein]. Reaction R07459. No gene is listed for this step.
Step 2: Adenylyl-[sulfur-carrier protein] => Thiocarboxy-[sulfur-carrier protein]. Reaction R07461. No gene is listed for this step.
Step 3: New starting compound: Glycine => Iminoglycine. Glycine + Oxygen <=> Iminoglycine + Hydrogen peroxide (R07463, EC 1.4.3.19). Catalysed by glycine oxidase: A0U94_00745.
Step 4: 1-Deoxy-D-xylulose 5-phosphate + Iminoglycine + Thiocarboxy-[sulfur-carrier protein] => 2-[(2R,5Z)-2-Carboxy-4-methylthiazol-5(2H)-ylidene]ethyl phosphate. 1-Deoxy-D-xylulose 5-phosphate + Iminoglycine + Thiocarboxy-[sulfur-carrier protein] <=> 2-[(2R,5Z)-2-Carboxy-4-methylthiazol-5(2H)-ylidene]ethyl phosphate + Sulfur-carrier protein + 2 H2O (R10247, EC 2.8.1.10). Catalysed by thiazole synthase: A0U94_00755.
Step 5: 2-[(2R,5Z)-2-Carboxy-4-methylthiazol-5(2H)-ylidene]ethyl phosphate => 2-(2-Carboxy-4-methylthiazol-5-yl)ethyl phosphate. Reaction R09977. No gene is listed for this step.
Step 6: New starting compound: Aminoimidazole ribotide => 4-Amino-2-methyl-5-(phosphooxymethyl)pyrimidine. Aminoimidazole ribotide + S-Adenosyl-L-methionine <=> 4-Amino-2-methyl-5-(phosphooxymethyl)pyrimidine + 5'-Deoxyadenosine + L-Methionine + Formate + CO (R03472, EC 4.1.99.17). Catalysed by phosphomethylpyrimidine synthase: A0U94_00740.
Step 7: 4-Amino-2-methyl-5-(phosphooxymethyl)pyrimidine => 4-Amino-5-hydroxymethyl-2-methylpyrimidine diphosphate. ATP + 4-Amino-2-methyl-5-(phosphooxymethyl)pyrimidine <=> ADP + 4-Amino-5-hydroxymethyl-2-methylpyrimidine diphosphate (R04509, EC 2.7.4.7). Catalysed by hydroxymethylpyrimidine/phosphomethylpyrimidine kinase: A0U94_00770.
Step 8: 4-Amino-5-hydroxymethyl-2-methylpyrimidine diphosphate + 2-(2-Carboxy-4-methylthiazol-5-yl)ethyl phosphate => Thiamin monophosphate. 4-Amino-5-hydroxymethyl-2-methylpyrimidine diphosphate + 2-(2-Carboxy-4-methylthiazol-5-yl)ethyl phosphate <=> Thiamin monophosphate + Diphosphate + CO2 (R10712, EC 2.5.1.3). Catalysed by thiamine-phosphate pyrophosphorylase: A0U94_00760, A0U94_07035, A0U94_08230.
Step 9: Thiamin monophosphate => Thiamin diphosphate. ATP + Thiamin monophosphate <=> ADP + Thiamin diphosphate (R00617, EC 2.7.4.16). Catalysed by thiamine-monophosphate kinase: A0U94_06895.

## Reaction sequence 2 (genes listed for only part of it)
Step 1: 5-(2-Hydroxyethyl)-4-methylthiazole => 4-Methyl-5-(2-phosphooxyethyl)thiazole. Reaction R04448. No gene is listed for this step.
Step 2: New starting compound: 4-Amino-5-hydroxymethyl-2-methylpyrimidine => 4-Amino-2-methyl-5-(phosphooxymethyl)pyrimidine. ATP + 4-Amino-5-hydroxymethyl-2-methylpyrimidine <=> ADP + 4-Amino-2-methyl-5-(phosphooxymethyl)pyrimidine (R03471, EC 2.7.1.49). Catalysed by hydroxymethylpyrimidine/phosphomethylpyrimidine kinase: A0U94_00770.
Step 3: 4-Amino-2-methyl-5-(phosphooxymethyl)pyrimidine => 4-Amino-5-hydroxymethyl-2-methylpyrimidine diphosphate. Reaction R04509 (A0U94_00770), as in step 7 of reaction sequence 1.
Step 4: 4-Amino-5-hydroxymethyl-2-methylpyrimidine diphosphate + 4-Methyl-5-(2-phosphooxyethyl)thiazole => Thiamin monophosphate. 4-Amino-5-hydroxymethyl-2-methylpyrimidine diphosphate + 4-Methyl-5-(2-phosphooxyethyl)thiazole <=> Diphosphate + Thiamin monophosphate (R03223, EC 2.5.1.3). Catalysed by thiamine-phosphate pyrophosphorylase: A0U94_00760, A0U94_07035, A0U94_08230.

## Further reactions
- Thiamin diphosphate => Thiamin triphosphate. Thiamin diphosphate + ADP <=> Thiamin triphosphate + AMP (R11319, EC 2.7.4.3). Catalysed by adenylate kinase: A0U94_08830.
- D-Glyceraldehyde 3-phosphate + Pyruvate => 1-Deoxy-D-xylulose 5-phosphate. Pyruvate + D-Glyceraldehyde 3-phosphate <=> 1-Deoxy-D-xylulose 5-phosphate + CO2 (R05636, EC 2.2.1.7). Catalysed by 1-deoxy-D-xylulose-5-phosphate synthase: A0U94_08340.
- [Enzyme]-cysteine + L-Cysteine => [Enzyme]-S-sulfanylcysteine. [Enzyme]-cysteine + L-Cysteine <=> [Enzyme]-S-sulfanylcysteine + L-Alanine (R07460, EC 2.8.1.7). Catalysed by cysteine desulfurase: A0U94_10840, A0U94_10845.

The pathway described above: Thiamine metabolism - Gluconobacter albidus
KEGG pathway gal00730
Class: Metabolism > Metabolism of cofactors and vitamins
